Pentose phosphate pathway in Vibrio nigripulchritudo SFn1
Subsystem of EMBL GEMs Vibrio nigripulchritudo SFn1, a genome-scale metabolic model of Vibrio nigripulchritudo SFn1. It holds 13 reactions and 22 genes.
The model file names no subsystems; reactions are grouped by the subsystem or pathway that their identifiers have in BiGG, VMH, KEGG or MetaCyc, so a group may be only a fragment of its pathway.

1. 2-dehydro-3-deoxy-phosphogluconate aldolase (EDA), EC 4.1.2.55
   2-Dehydro-3-deoxy-D-gluconate 6-phosphate => Glyceraldehyde 3-phosphate + Pyruvate  (cytosol)
   Genes: WP_022562128.1 or WP_080761131.1

2. Transaldolase (TALA), EC 2.2.1.2
   Glyceraldehyde 3-phosphate + Sedoheptulose 7-phosphate <=> D-Erythrose 4-phosphate + D-Fructose 6-phosphate  (cytosol)
   Genes: WP_022561350.1

3. Sedoheptulose 1,7-bisphosphate D-glyceraldehyde-3-phosphate-lyase (FBA3), EC 4.1.2.13
   Sedoheptulose 1,7-bisphosphate <=> Dihydroxyacetone phosphate + D-Erythrose 4-phosphate  (cytosol)
   Genes: fbaA [WP_004401347_1] or WP_022549792.1

4. Transketolase (TKT2), EC 2.2.1.1
   D-Erythrose 4-phosphate + D-Xylulose 5-phosphate <=> D-Fructose 6-phosphate + Glyceraldehyde 3-phosphate  (cytosol)
   Genes: WP_022549523.1 or WP_022561349.1 or (QMG91_RS13325 [WP_022549940_1] and QMG91_RS13320 [WP_038199558_1]) or (WP_022561733.1 and WP_022561734.1)

5. Transketolase (TKT1), EC 2.2.1.1
   Alpha-D-Ribose 5-phosphate + D-Xylulose 5-phosphate <=> Glyceraldehyde 3-phosphate + Sedoheptulose 7-phosphate  (cytosol)
   Genes: WP_022549523.1 or WP_022561349.1 or (QMG91_RS13325 [WP_022549940_1] and QMG91_RS13320 [WP_038199558_1]) or (WP_022561733.1 and WP_022561734.1)

6. Phosphofructokinase (s7p) (PFK_3), EC 2.7.1.11
   ATP + Sedoheptulose 7-phosphate => ADP + H+ + Sedoheptulose 1,7-bisphosphate  (cytosol)
   Genes: pfkA [WP_004399830_1]

7. Glucose 6-phosphate dehydrogenase (G6PDH2r), EC 1.1.1.49
   D-Glucose 6-phosphate + Nicotinamide adenine dinucleotide phosphate <=> 6-phospho-D-glucono-1,5-lactone + H+ + Nicotinamide adenine dinucleotide phosphate - reduced  (cytosol)
   Genes: zwf [WP_004402851_1]

8. 6-phosphogluconolactonase (PGL), EC 3.1.1.31
   6-phospho-D-glucono-1,5-lactone + H2O => 6-Phospho-D-gluconate + H+  (cytosol)
   Genes: WP_022549623.1 or WP_022551401.1 or WP_022561961.1

9. Phosphogluconate dehydrogenase (GND), EC 1.1.1.44
   6-Phospho-D-gluconate + Nicotinamide adenine dinucleotide phosphate => CO2 + Nicotinamide adenine dinucleotide phosphate - reduced + D-Ribulose 5-phosphate  (cytosol)
   Genes: WP_022561311.1 or WP_022561960.1

10. Ribulose 5-phosphate 3-epimerase (RPE), EC 5.1.3.1
   D-Ribulose 5-phosphate <=> D-Xylulose 5-phosphate  (cytosol)
   Genes: WP_004405318.1

11. Ribose-5-phosphate isomerase (RPI), EC 5.3.1.6
   Alpha-D-Ribose 5-phosphate <=> D-Ribulose 5-phosphate  (cytosol)
   Genes: WP_022549527.1 or rpiB [WP_022549779_1] or WP_022550539.1

12. Glucose 6 phosphate isomerase (G6PI), EC 5.3.1.9
   D-Glucose 6-phosphate <=> Beta D glucose 6 phosphate  (cytosol)

13. Beta-D-Glucose-6-phosphate NADP+ 1-oxoreductase (G6PBDH), EC 1.1.1.49
   Nicotinamide adenine dinucleotide phosphate + Beta D glucose 6 phosphate => 6-phospho-D-glucono-1,5-lactone + H+ + Nicotinamide adenine dinucleotide phosphate - reduced  (cytosol)
   Genes: zwf [WP_004402851_1]